Glycine biosynthesis in Gordonia asplenii

Class: Amino-acid biosynthesis. Proteins placed by automatic annotation (unreviewed entries).

Sub-pathway: glycine from L-serine
Step 1 of 1: glycine hydroxymethyltransferase (EC 2.1.2.1). Genes: glyA (HH308_10890, A0A848KTB6), glyA (HH308_14240, A0A848KTX8), glyA (HH308_21650, A0A848L445)
  (6R)-5,10-methylene-5,6,7,8-tetrahydrofolate + glycine + H2O = (6S)-5,6,7,8-tetrahydrofolate + L-serine [RHEA:15481]
